Beta-alanine biosynthesis in Caloenas nicobarica

Class: Amino-acid biosynthesis. Proteins placed by automatic annotation (unreviewed entries).

Member: dihydropyrimidine dehydrogenase (NADP(+)) (EC 1.3.1.2). Genes: Dpyd (CALNIC_R09393, A0A7K6TFN8)
  5,6-dihydrouracil + NADP(+) = uracil + NADPH + H(+) [RHEA:18093]
  5,6-dihydrothymine + NADP(+) = thymine + NADPH + H(+) [RHEA:58284]
